One subsystem of EMBL GEMs Microbacterium hominis NBRC 15708, a genome-scale metabolic model of Microbacterium hominis NBRC 15708: 106 reactions and 38 genes.
The model file names no subsystems; reactions are grouped by the subsystem or pathway that their identifiers have in BiGG, VMH, KEGG or MetaCyc, so a group may be only a fragment of its pathway.

1. 3-oxoacyl-[acyl-carrier-protein] reductase (n-C4:0), EC 1.1.1.100
   Acetoacetyl-ACP + H+ + NADPH ⇌ (3R)-3-Hydroxyacyl-[acyl-carrier protein] + NADP+  (cytosol)
   Genes: WP_060958294.1 or WP_060959865.1 or WP_061782034.1 or WP_061782210.1 or WP_082808054.1

2. 3-hydroxyacyl-[acyl-carrier-protein] dehydratase (n-C4:0), EC 4.2.1.58
   (3R)-3-Hydroxyacyl-[acyl-carrier protein] → But-2-enoyl-[acyl-carrier protein] + H2O  (cytosol)

3. Enoyl-[acyl-carrier-protein] reductase (NADH) (n-C4:0), EC 2.3.1.-
   But-2-enoyl-[acyl-carrier protein] + H+ + NADH → Butyryl-ACP (n-C4:0ACP) + NAD+  (cytosol)

4. 3-oxoacyl-[acyl-carrier-protein] synthase (n-C6:0), EC 2.3.1.86
   Butyryl-ACP (n-C4:0ACP) + H+ + Malonyl-[acyl-carrier protein] → 3-Oxohexanoyl-[acyl-carrier protein] + Acyl carrier protein + CO2  (cytosol)
   Genes: WP_060958927.1

5. 3-oxoacyl-[acyl-carrier-protein] reductase (n-C6:0), EC 2.3.1.86
   3-Oxohexanoyl-[acyl-carrier protein] + H+ + NADPH ⇌ (R)-3-Hydroxyhexanoyl-[acyl-carrier protein] + NADP+  (cytosol)
   Genes: WP_060958294.1 or WP_060959865.1 or WP_061782034.1 or WP_061782210.1 or WP_082808054.1

6. 3-hydroxyacyl-[acyl-carrier-protein] dehydratase (n-C6:0), EC 4.2.1.59
   (R)-3-Hydroxyhexanoyl-[acyl-carrier protein] → H2O + Trans-Hex-2-enoyl-[acyl-carrier protein]  (cytosol)

7. Enoyl-[acyl-carrier-protein] reductase (NADH) (n-C6:0), EC 2.3.1.-
   H+ + NADH + Trans-Hex-2-enoyl-[acyl-carrier protein] → Hexanoyl-ACP (n-C6:0ACP) + NAD+  (cytosol)

8. 3-oxoacyl-[acyl-carrier-protein] synthase (n-C8:0), EC 2.3.1.86
   H+ + Hexanoyl-ACP (n-C6:0ACP) + Malonyl-[acyl-carrier protein] → 3-Oxooctanoyl-[acyl-carrier protein] + Acyl carrier protein + CO2  (cytosol)
   Genes: WP_060958927.1

9. 3-oxoacyl-[acyl-carrier-protein] reductase (n-C8:0), EC 2.3.1.86
   3-Oxooctanoyl-[acyl-carrier protein] + H+ + NADPH ⇌ (R)-3-Hydroxyoctanoyl-[acyl-carrier protein] + NADP+  (cytosol)
   Genes: WP_060958294.1 or WP_060959865.1 or WP_061782034.1 or WP_061782210.1 or WP_082808054.1

10. Acyl-[acyl-carrier-protein] synthetase (n-C14:0), EC 6.2.1.20
   Acyl carrier protein + ATP + Tetradecanoate (n-C14:0) → AMP + Myristoyl-ACP (n-C14:0ACP) + Diphosphate  (cytosol)
   Genes: WP_061782307.1 or WP_082734159.1

11. 3-oxoacyl-[acyl-carrier-protein] synthase (n-C16:0), EC 2.3.1.86
   H+ + Malonyl-[acyl-carrier protein] + Myristoyl-ACP (n-C14:0ACP) → 3-Oxohexadecanoyl-[acyl-carrier protein] + Acyl carrier protein + CO2  (cytosol)
   Genes: WP_060958927.1

12. 3-oxoacyl-[acyl-carrier-protein] reductase (n-C16:0), EC 2.3.1.86
   3-Oxohexadecanoyl-[acyl-carrier protein] + H+ + NADPH ⇌ R-3-hydroxypalmitoyl-[acyl-carrier protein] + NADP+  (cytosol)
   Genes: WP_060958294.1 or WP_060959865.1 or WP_061782034.1 or WP_061782210.1 or WP_082808054.1

13. 3-hydroxyacyl-[acyl-carrier-protein] dehydratase (n-C16:0), EC 4.2.1.59
   R-3-hydroxypalmitoyl-[acyl-carrier protein] → H2O + Trans-Hexadec-2-enoyl-[acyl-carrier protein]  (cytosol)

14. Enoyl-[acyl-carrier-protein] reductase (NADH) (n-C16:0), EC 1.3.1.9
   H+ + NADH + Trans-Hexadec-2-enoyl-[acyl-carrier protein] → NAD+ + Palmitoyl-ACP (n-C16:0ACP)  (cytosol)

15. 3-oxoacyl-[acyl-carrier-protein] synthase (n-C18:0), EC 2.3.1.41
   H+ + Malonyl-[acyl-carrier protein] + Palmitoyl-ACP (n-C16:0ACP) → 3-Oxooctadecanoyl-[acyl-carrier protein] + Acyl carrier protein + CO2  (cytosol)
   Genes: WP_060958927.1

16. 3-oxoacyl-[acyl-carrier-protein] reductase (n-C18:0), EC 1.1.1.100
   3-Oxooctadecanoyl-[acyl-carrier protein] + H+ + NADPH ⇌ (R)-3-Hydroxyoctadecanoyl-[acyl-carrier protein] + NADP+  (cytosol)
   Genes: WP_060958294.1 or WP_060959865.1 or WP_061782034.1 or WP_061782210.1 or WP_082808054.1

17. 3-hydroxyacyl-[acyl-carrier-protein] dehydratase (n-C18:0), EC 4.2.1.61
   (R)-3-Hydroxyoctadecanoyl-[acyl-carrier protein] → H2O + Trans-octadec-2-enoyl-[acyl-carrier protein]  (cytosol)

18. Enoyl-[acyl-carrier-protein] reductase (NADH) (n-C18:0), EC 1.3.1.9
   H+ + NADH + Trans-octadec-2-enoyl-[acyl-carrier protein] → NAD+ + Octadecanoyl-ACP (n-C18:0ACP)  (cytosol)

19. Acyl-[acyl-carrier-protein] synthetase  (n-C14:1), EC 6.2.1.20
   Acyl carrier protein + ATP + Tetradecenoate (n-C14:1) → AMP + Diphosphate + Cis-tetradec-7-enoyl-[acyl-carrier protein] (n-C14:1)  (cytosol)
   Genes: WP_061782307.1 or WP_082734159.1

20. 3-oxoacyl-[acyl-carrier-protein] synthase (n-C16:1), EC 2.3.1.41
   H+ + Malonyl-[acyl-carrier protein] + Cis-tetradec-7-enoyl-[acyl-carrier protein] (n-C14:1) → 3-oxo-cis-palm-9-eoyl-[acyl-carrier protein] + Acyl carrier protein + CO2  (cytosol)
   Genes: WP_060958927.1

21. 3-oxoacyl-[acyl-carrier-protein] reductase (n-C16:1), EC 1.1.1.100
   3-oxo-cis-palm-9-eoyl-[acyl-carrier protein] + H+ + NADPH → (R)-3-hydroxy-cis-palm-9-eoyl-[acyl-carrier protein] + NADP+  (cytosol)
   Genes: WP_060958294.1 or WP_060959865.1 or WP_061782034.1 or WP_061782210.1 or WP_082808054.1

22. 3-hydroxyacyl-[acyl-carrier-protein] dehydratase (n-C16:1), EC 4.2.1.61
   (R)-3-hydroxy-cis-palm-9-eoyl-[acyl-carrier protein] → H2O + Trans-3-cis-9-palmitoleoyl-[acyl-carrier protein]  (cytosol)

23. Enoyl-[acyl-carrier-protein] reductase (NADH) (n-C16:1), EC 1.3.1.9
   H+ + NADH + Trans-3-cis-9-palmitoleoyl-[acyl-carrier protein] → Cis-hexadec-9-enoyl-[acyl-carrier protein] (n-C16:1) + NAD+  (cytosol)

24. 3-oxoacyl-[acyl-carrier-protein] synthase (n-C18:1), EC 2.3.1.179
   H+ + Cis-hexadec-9-enoyl-[acyl-carrier protein] (n-C16:1) + Malonyl-[acyl-carrier protein] → 3-oxo-cis-vacc-11-enoyl-[acyl-carrier protein] + Acyl carrier protein + CO2  (cytosol)
   Genes: WP_060958927.1

25. 3-oxoacyl-[acyl-carrier-protein] reductase (n-C18:1), EC 1.1.1.100
   3-oxo-cis-vacc-11-enoyl-[acyl-carrier protein] + H+ + NADPH → (R)-3-hydroxy-cis-vacc-11-enoyl-[acyl-carrier protein] + NADP+  (cytosol)
   Genes: WP_060958294.1 or WP_060959865.1 or WP_061782034.1 or WP_061782210.1 or WP_082808054.1

26. 3-hydroxyacyl-[acyl-carrier-protein] dehydratase (n-C18:1), EC 4.2.1.61
   (R)-3-hydroxy-cis-vacc-11-enoyl-[acyl-carrier protein] → H2O + Trans-3-cis-11-vacceoyl-[acyl-carrier protein]  (cytosol)

27. Enoyl-[acyl-carrier-protein] reductase (NADPH) (n-C18:1), EC 1.3.1.10
   H+ + NADPH + Trans-3-cis-11-vacceoyl-[acyl-carrier protein] → NADP+ + Cis-octadec-11-enoyl-[acyl-carrier protein] (n-C18:1)  (cytosol)

28. Acyl-[acyl-carrier-protein] synthetase  (n-C16:0), EC 6.2.1.20
   Acyl carrier protein + ATP + Hexadecanoate (n-C16:0) → AMP + Palmitoyl-ACP (n-C16:0ACP) + Diphosphate  (cytosol)
   Genes: WP_061782307.1 or WP_082734159.1

29. Acyl-[acyl-carrier-protein] synthetase  (n-C16:1)
   Acyl carrier protein + ATP + Hexadecenoate (n-C16:1) → AMP + Cis-hexadec-9-enoyl-[acyl-carrier protein] (n-C16:1) + Diphosphate  (cytosol)
   Genes: WP_061782307.1 or WP_082734159.1

30. Acyl-[acyl-carrier-protein] synthetase  (n-C18:1)
   Acyl carrier protein + ATP + Octadecenoate (n-C18:1) → AMP + Cis-octadec-11-enoyl-[acyl-carrier protein] (n-C18:1) + Diphosphate  (cytosol)
   Genes: WP_061782307.1 or WP_082734159.1

31. Acyl-[acyl-carrier-protein] synthetase  (n-C12:0), EC 6.2.1.
   Acyl carrier protein + ATP + Dodecanoate (n-C12:0) → AMP + Dodecanoyl-ACP (n-C12:0ACP) + Diphosphate  (cytosol)
   Genes: WP_061782307.1 or WP_082734159.1

32. 3-oxoacyl-[acyl-carrier-protein] synthase (n-C14:0), EC 2.3.1.86
   Dodecanoyl-ACP (n-C12:0ACP) + H+ + Malonyl-[acyl-carrier protein] → 3-Oxotetradecanoyl-[acyl-carrier protein] + Acyl carrier protein + CO2  (cytosol)
   Genes: WP_060958927.1

33. 3-oxoacyl-[acyl-carrier-protein] reductase (n-C14:0), EC 2.3.1.86
   3-Oxotetradecanoyl-[acyl-carrier protein] + H+ + NADPH ⇌ (R)-3-Hydroxytetradecanoyl-[acyl-carrier protein] + NADP+  (cytosol)
   Genes: WP_060958294.1 or WP_060959865.1 or WP_061782034.1 or WP_061782210.1 or WP_082808054.1

34. 3-hydroxyacyl-[acyl-carrier-protein] dehydratase (n-C14:0), EC 4.2.1.59
   (R)-3-Hydroxytetradecanoyl-[acyl-carrier protein] → H2O + Trans-Tetradec-2-enoyl-[acyl-carrier protein]  (cytosol)

35. Enoyl-[acyl-carrier-protein] reductase (NADH) (n-C14:0), EC 2.3.1.-
   H+ + NADH + Trans-Tetradec-2-enoyl-[acyl-carrier protein] → Myristoyl-ACP (n-C14:0ACP) + NAD+  (cytosol)

36. Acyl-[acyl-carrier-protein] synthetase  (n-C10:0), EC 6.2.1.20
   Acyl carrier protein + ATP + Decanoate (n-C10:0) → AMP + Decanoyl-ACP (n-C10:0ACP) + Diphosphate  (cytosol)
   Genes: WP_061782307.1 or WP_082734159.1

37. 3-oxoacyl-[acyl-carrier-protein] synthase (n-C12:0), EC 2.3.1.86
   Decanoyl-ACP (n-C10:0ACP) + H+ + Malonyl-[acyl-carrier protein] → 3-Oxododecanoyl-[acyl-carrier protein] + Acyl carrier protein + CO2  (cytosol)
   Genes: WP_060958927.1

38. 3-oxoacyl-[acyl-carrier-protein] reductase (n-C12:0), EC 2.3.1.86
   3-Oxododecanoyl-[acyl-carrier protein] + H+ + NADPH ⇌ (R)-3-Hydroxydodecanoyl-[acyl-carrier protein] + NADP+  (cytosol)
   Genes: WP_060958294.1 or WP_060959865.1 or WP_061782034.1 or WP_061782210.1 or WP_082808054.1

39. 3-hydroxyacyl-[acyl-carrier-protein] dehydratase (n-C12:0), EC 4.2.1.59
   (R)-3-Hydroxydodecanoyl-[acyl-carrier protein] → H2O + Trans-Dodec-2-enoyl-[acyl-carrier protein]  (cytosol)

40. Enoyl-[acyl-carrier-protein] reductase (NADH) (n-C12:0), EC 2.3.1.-
   H+ + NADH + Trans-Dodec-2-enoyl-[acyl-carrier protein] → Dodecanoyl-ACP (n-C12:0ACP) + NAD+  (cytosol)

41. Acyl-[acyl-carrier-protein] synthetase  (n-C8:0), EC 6.2.1.
   Acyl carrier protein + ATP + Octanoate (n-C8:0) → AMP + Octanoyl-ACP (n-C8:0ACP) + Diphosphate  (cytosol)
   Genes: WP_061782307.1 or WP_082734159.1

42. 3-oxoacyl-[acyl-carrier-protein] synthase (n-C10:0), EC 2.3.1.86
   H+ + Malonyl-[acyl-carrier protein] + Octanoyl-ACP (n-C8:0ACP) → 3-Oxodecanoyl-[acyl-carrier protein] + Acyl carrier protein + CO2  (cytosol)
   Genes: WP_060958927.1

43. 3-oxoacyl-[acyl-carrier-protein] reductase (n-C10:0), EC 2.3.1.86
   3-Oxodecanoyl-[acyl-carrier protein] + H+ + NADPH ⇌ (R)-3-Hydroxydecanoyl-[acyl-carrier protein] + NADP+  (cytosol)
   Genes: WP_060958294.1 or WP_060959865.1 or WP_061782034.1 or WP_061782210.1 or WP_082808054.1

44. 3-hydroxyacyl-[acyl-carrier-protein] dehydratase (n-C10:0), EC 4.2.1.59
   (R)-3-Hydroxydecanoyl-[acyl-carrier protein] → H2O + Trans-Dec-2-enoyl-[acyl-carrier protein]  (cytosol)

45. Trans-2-decenoyl-ACP isomerase
   Trans-Dec-2-enoyl-[acyl-carrier protein] ⇌ Cis-dec-3-enoyl-[acyl-carrier protein] (n-C10:1)  (cytosol)

46. 3-oxoacyl-[acyl-carrier-protein] synthase (n-C12:1), EC 2.3.1.41
   Cis-dec-3-enoyl-[acyl-carrier protein] (n-C10:1) + H+ + Malonyl-[acyl-carrier protein] → 3-oxo-cis-dodec-5-enoyl-[acyl-carrier protein] + Acyl carrier protein + CO2  (cytosol)
   Genes: WP_060958927.1

47. 3-oxoacyl-[acyl-carrier-protein] reductase (n-C12:1), EC 1.1.1.100
   3-oxo-cis-dodec-5-enoyl-[acyl-carrier protein] + H+ + NADPH → (R)-3-hydroxy-cis-dodec-5-enoyl-[acyl-carrier protein] + NADP+  (cytosol)
   Genes: WP_060958294.1 or WP_060959865.1 or WP_061782034.1 or WP_061782210.1 or WP_082808054.1

48. 3-hydroxyacyl-[acyl-carrier-protein] dehydratase (n-C12:1), EC 4.2.1.61
   (R)-3-hydroxy-cis-dodec-5-enoyl-[acyl-carrier protein] → H2O + Trans-3-cis-5-dodecenoyl-[acyl-carrier protein]  (cytosol)

49. Enoyl-[acyl-carrier-protein] reductase (NADH) (n-C12:1), EC 1.3.1.9
   H+ + NADH + Trans-3-cis-5-dodecenoyl-[acyl-carrier protein] → Cis-dodec-5-enoyl-[acyl-carrier protein] (n-C12:1) + NAD+  (cytosol)

50. 3-oxoacyl-[acyl-carrier-protein] synthase (n-C14:1), EC 2.3.1.41
   Cis-dodec-5-enoyl-[acyl-carrier protein] (n-C12:1) + H+ + Malonyl-[acyl-carrier protein] → 3-oxo-cis-myristol-7-eoyl-[acyl-carrier protein] + Acyl carrier protein + CO2  (cytosol)
   Genes: WP_060958927.1

51. 3-oxoacyl-[acyl-carrier-protein] reductase (n-C14:1), EC 1.1.1.100
   3-oxo-cis-myristol-7-eoyl-[acyl-carrier protein] + H+ + NADPH → (R)-3-hydroxy-cis-myristol-7-eoyl-[acyl-carrier protein] + NADP+  (cytosol)
   Genes: WP_060958294.1 or WP_060959865.1 or WP_061782034.1 or WP_061782210.1 or WP_082808054.1

52. 3-hydroxyacyl-[acyl-carrier-protein] dehydratase (n-C14:1), EC 4.2.1.61
   (R)-3-hydroxy-cis-myristol-7-eoyl-[acyl-carrier protein] → H2O + Trans-3-cis-7-myristoleoyl-[acyl-carrier protein]  (cytosol)

53. Enoyl-[acyl-carrier-protein] reductase (NADH) (n-C14:1), EC 1.3.1.9
   H+ + NADH + Trans-3-cis-7-myristoleoyl-[acyl-carrier protein] → NAD+ + Cis-tetradec-7-enoyl-[acyl-carrier protein] (n-C14:1)  (cytosol)

54. D-alanine-D-alanine ligase (reversible), EC 6.3.2.4
   2 D-Alanine + ATP ⇌ ADP + D-Alanyl-D-alanine + H+ + Phosphate  (cytosol)
   Genes: WP_082734051.1

55. UDP-N-acetylmuramoyl-L-alanyl-D-glutamyl-meso-2,6-diaminopimeloyl-D-alanyl-D-alanine synthetase, EC 6.3.2.10
   D-Alanyl-D-alanine + ATP + UDP-N-acetylmuramoyl-L-alanyl-D-gamma-glutamyl-meso-2,6-diaminopimelate → ADP + H+ + Phosphate + UDP-N-acetylmuramoyl-L-alanyl-D-glutamyl-meso-2,6-diaminopimeloyl-D-alanyl-D-alanine  (cytosol)
   Genes: WP_060958755.1

56. Phospho-N-acetylmuramoyl-pentapeptide-transferase (meso-2,6-diaminopimelate), EC 2.7.8.13
   Undecaprenyl phosphate + UDP-N-acetylmuramoyl-L-alanyl-D-glutamyl-meso-2,6-diaminopimeloyl-D-alanyl-D-alanine → Undecaprenyl-diphospho-N-acetylmuramoyl-L-alanyl-D-glutamyl-meso-2,6-diaminopimeloyl-D-alanyl-D-alanine + UMP  (cytosol)
   Genes: WP_060958754.1

57. UDP-N-acetylglucosamine-N-acetylmuramyl-(pentapeptide)pyrophosphoryl-undecaprenol N-acetylglucosamine transferase, EC 2.4.1.227
   UDP-N-acetyl-D-glucosamine + Undecaprenyl-diphospho-N-acetylmuramoyl-L-alanyl-D-glutamyl-meso-2,6-diaminopimeloyl-D-alanyl-D-alanine → H+ + Undecaprenyl-diphospho-N-acetylmuramoyl-(N-acetylglucosamine)-L-ala-D-glu-meso-2,6-diaminopimeloyl-D-ala-D-ala + UDP  (cytosol)
   Genes: WP_061781708.1

58. Fatty-acid-CoA ligase (decanoate transport via vectoral Co-A coupling)
   ATP [cytosol] + CoA [cytosol] + Decanoate (n-C10:0) [periplasm] + H+ [periplasm] → AMP [cytosol] + Decanoyl-CoA (n-C10:0CoA) [cytosol] + H+ [cytosol] + Diphosphate [cytosol]
   Genes: WP_060958506.1 or WP_060959689.1 or WP_060960118.1 or WP_061781713.1

59. Fatty-acid-CoA thioesterase (decanoate), EC 3.1.2.2
   Decanoyl-CoA (n-C10:0CoA) + H2O → CoA + Decanoate (n-C10:0) + H+  (cytosol)
   Genes: WP_060958586.1

60. Fatty-acid-CoA ligase (dodecanoate transport via vectoral Co-A coupling)
   ATP [cytosol] + CoA [cytosol] + Dodecanoate (n-C12:0) [periplasm] + H+ [periplasm] → AMP [cytosol] + Dodecanoyl-CoA (n-C12:0CoA) [cytosol] + H+ [cytosol] + Diphosphate [cytosol]
   Genes: WP_060958506.1 or WP_060959689.1 or WP_060960118.1 or WP_061781713.1

61. Fatty-acid-CoA thioesterase (dodecanoate), EC 3.1.2.2
   Dodecanoyl-CoA (n-C12:0CoA) + H2O → CoA + Dodecanoate (n-C12:0) + H+  (cytosol)
   Genes: WP_060958586.1

62. Fatty-acid-CoA ligase (tetradecanoate transport via vectoral Co-A coupling)
   ATP [cytosol] + CoA [cytosol] + H+ [periplasm] + Tetradecanoate (n-C14:0) [periplasm] → AMP [cytosol] + H+ [cytosol] + Diphosphate [cytosol] + Tetradecanoyl-CoA (n-C14:0CoA) [cytosol]
   Genes: WP_060958506.1 or WP_060959689.1 or WP_060960118.1 or WP_061781713.1

63. Fatty-acid-CoA thioesterase (tetradecanoate), EC 3.1.2.2
   H2O + Tetradecanoyl-CoA (n-C14:0CoA) → CoA + H+ + Tetradecanoate (n-C14:0)  (cytosol)
   Genes: WP_060958586.1

64. Fatty-acid-CoA ligase (tetradecenoate transport via vectoral Co-A coupling)
   ATP [cytosol] + CoA [cytosol] + H+ [periplasm] + Tetradecenoate (n-C14:1) [periplasm] → AMP [cytosol] + H+ [cytosol] + Diphosphate [cytosol] + Tetradecenoyl-CoA (n-C14:1CoA) [cytosol]
   Genes: WP_060958506.1 or WP_060959689.1 or WP_060960118.1 or WP_061781713.1

65. Fatty-acid-CoA thioesterase (tetradecenoate)
   H2O + Tetradecenoyl-CoA (n-C14:1CoA) → CoA + H+ + Tetradecenoate (n-C14:1)  (cytosol)
   Genes: WP_060958586.1

66. Fatty-acid-CoA ligase (hexadecanoate transport via vectoral Co-A coupling)
   ATP [cytosol] + CoA [cytosol] + H+ [periplasm] + Hexadecanoate (n-C16:0) [periplasm] → AMP [cytosol] + H+ [cytosol] + Palmitoyl-CoA (n-C16:0CoA) [cytosol] + Diphosphate [cytosol]
   Genes: WP_060958506.1 or WP_060959689.1 or WP_060960118.1 or WP_061781713.1

67. Fatty-acid-CoA thioesterase (hexadecanoate), EC 3.1.2.22
   H2O + Palmitoyl-CoA (n-C16:0CoA) → CoA + H+ + Hexadecanoate (n-C16:0)  (cytosol)
   Genes: WP_060958586.1

68. Fatty-acid-CoA ligase (hexadecenoate transport via vectoral Co-A coupling)
   ATP [cytosol] + CoA [cytosol] + H+ [periplasm] + Hexadecenoate (n-C16:1) [periplasm] → AMP [cytosol] + H+ [cytosol] + Hexadecenoyl-CoA (n-C16:1CoA) [cytosol] + Diphosphate [cytosol]
   Genes: WP_060958506.1 or WP_060959689.1 or WP_060960118.1 or WP_061781713.1

69. Fatty-acid-CoA thioesterase (hexadecenoate)
   H2O + Hexadecenoyl-CoA (n-C16:1CoA) → CoA + H+ + Hexadecenoate (n-C16:1)  (cytosol)
   Genes: WP_060958586.1

70. Fatty-acid-CoA ligase (octadecanoate transport via vectoral Co-A coupling)
   ATP [cytosol] + CoA [cytosol] + H+ [periplasm] + Octadecanoate (n-C18:0) [periplasm] → AMP [cytosol] + H+ [cytosol] + Diphosphate [cytosol] + Stearoyl-CoA (n-C18:0CoA) [cytosol]
   Genes: WP_060958506.1 or WP_060959689.1 or WP_060960118.1 or WP_061781713.1

71. Fatty-acid-CoA thioesterase (octadecanoate), EC 3.1.2.2
   H2O + Stearoyl-CoA (n-C18:0CoA) → CoA + H+ + Octadecanoate (n-C18:0)  (cytosol)
   Genes: WP_060958586.1

72. Fatty-acid-CoA ligase (octadecenoate transport via vectoral Co-A coupling)
   ATP [cytosol] + CoA [cytosol] + H+ [periplasm] + Octadecenoate (n-C18:1) [periplasm] → AMP [cytosol] + H+ [cytosol] + Octadecenoyl-CoA (n-C18:1CoA) [cytosol] + Diphosphate [cytosol]
   Genes: WP_060958506.1 or WP_060959689.1 or WP_060960118.1 or WP_061781713.1

73. Fatty-acid-CoA thioesterase (octadecenoate)
   H2O + Octadecenoyl-CoA (n-C18:1CoA) → CoA + H+ + Octadecenoate (n-C18:1)  (cytosol)
   Genes: WP_060958586.1

74. Fatty-acid-CoA ligase (hexanoate transport via vectoral Co-A coupling)
   ATP [cytosol] + CoA [cytosol] + H+ [periplasm] + Hexanoate (n-C6:0) [periplasm] → AMP [cytosol] + H+ [cytosol] + Hexanoyl-CoA (n-C6:0CoA) [cytosol] + Diphosphate [cytosol]
   Genes: WP_060958506.1 or WP_060959689.1 or WP_060960118.1 or WP_061781713.1

75. Fatty-acid-CoA thioesterase (hexanoate)
   H2O + Hexanoyl-CoA (n-C6:0CoA) → CoA + H+ + Hexanoate (n-C6:0)  (cytosol)
   Genes: WP_060958586.1

76. Fatty-acid-CoA ligase (octanoate transport via vectoral Co-A coupling)
   ATP [cytosol] + CoA [cytosol] + H+ [periplasm] + Octanoate (n-C8:0) [periplasm] → AMP [cytosol] + H+ [cytosol] + Octanoyl-CoA (n-C8:0CoA) [cytosol] + Diphosphate [cytosol]
   Genes: WP_060958506.1 or WP_060959689.1 or WP_060960118.1 or WP_061781713.1

77. Fatty-acid-CoA thioesterase (octanoate)
   H2O + Octanoyl-CoA (n-C8:0CoA) → CoA + H+ + Octanoate (n-C8:0)  (cytosol)
   Genes: WP_060958586.1

78. Glucosamine-1-phosphate N-acetyltransferase, EC 2.3.1.157
   Acetyl-CoA + D-Glucosamine 1-phosphate → N-Acetyl-D-glucosamine 1-phosphate + CoA + H+  (cytosol)
   Genes: WP_060959832.1

79. UDP-N-acetylglucosamine diphosphorylase, EC 2.7.7.23
   N-Acetyl-D-glucosamine 1-phosphate + H+ + UTP → Diphosphate + UDP-N-acetyl-D-glucosamine  (cytosol)
   Genes: WP_060959832.1

80. UDP-N-acetylglucosamine 1-carboxyvinyltransferase, EC 2.5.1.7
   Phosphoenolpyruvate + UDP-N-acetyl-D-glucosamine → Phosphate + UDP-N-acetyl-3-O-(1-carboxyvinyl)-D-glucosamine  (cytosol)
   Genes: WP_060958456.1

81. UDP-N-acetylenolpyruvoylglucosamine reductase, EC 1.3.1.98
   H+ + NADPH + UDP-N-acetyl-3-O-(1-carboxyvinyl)-D-glucosamine → NADP+ + UDP-N-acetylmuramate  (cytosol)
   Genes: WP_060960381.1

82. UDP-N-acetylmuramoyl-L-alanine synthetase, EC 6.3.2.8
   L-Alanine + ATP + UDP-N-acetylmuramate → ADP + H+ + Phosphate + UDP-N-acetylmuramoyl-L-alanine  (cytosol)
   Genes: WP_060958749.1

83. UDP-N-acetylmuramoyl-L-alanyl-D-glutamate synthetase, EC 6.3.2.9
   ATP + D-Glutamate + UDP-N-acetylmuramoyl-L-alanine → ADP + H+ + Phosphate + UDP-N-acetylmuramoyl-L-alanyl-D-glutamate  (cytosol)
   Genes: WP_060958753.1

84. UDP-N-acetylmuramoyl-L-alanyl-D-glutamyl-meso-2,6-diaminopimelate synthetase, EC 6.3.2.13
   Meso-2,6-Diaminoheptanedioate + ATP + UDP-N-acetylmuramoyl-L-alanyl-D-glutamate → ADP + H+ + Phosphate + UDP-N-acetylmuramoyl-L-alanyl-D-gamma-glutamyl-meso-2,6-diaminopimelate  (cytosol)
   Genes: WP_082734066.1

85. Alpha-D-glucose cytidylyltransferase, EC 2.7.7.33
   CTP + D-Glucose 1-phosphate + H+ ⇌ Diphosphate + CDP-glucose  (cytosol)

86. CDP glucose 4 6 dehydratase, EC 4.2.1.45
   CDP-glucose → H2O + CDP-4-dehydro-6-deoxy-D-glucose  (cytosol)

87. CDP 4 dehydro 6 deoxyglucose reductase
   H+ + NADH + CDP-4-dehydro-6-deoxy-D-glucose → H2O + NAD+ + CDP-4-dehydro-3-6-dideoxy-D-glucose  (cytosol)

88. CDP abequose synthase
   H+ + NADH + CDP-4-dehydro-3-6-dideoxy-D-glucose → NAD+ + CDP-abequose  (cytosol)

89. Abequosyl transferase
   CDP-abequose + Undecaprenyl diphosphate galactose-rhamnose-mannose → CDP + H+ + Undecaprenyl diphosphate galactose-rhamnose-mannose-abequose  (cytosol)

90. O-antigen Acetyl-Transferase
   Acetyl-CoA + Undecaprenyl diphosphate galactose-rhamnose-mannose-abequose → CoA + Undecaprenyl diphosphate galactose-rhamnose-mannose-abequose-acetyl  (cytosol)

91. Glucose-1-phosphate thymidylyltransferase, EC 2.7.7.24
   DTTP + D-Glucose 1-phosphate + H+ → DTDPglucose + Diphosphate  (cytosol)
   Genes: WP_060960944.1 or WP_082734293.1

92. DTDPglucose 4,6-dehydratase, EC 4.2.1.46
   DTDPglucose → DTDP-4-dehydro-6-deoxy-D-glucose + H2O  (cytosol)
   Genes: WP_060960945.1 or WP_060960947.1 or WP_061782485.1

93. DTDP-4-dehydrorhamnose 3,5-epimerase, EC 5.1.3.13
   DTDP-4-dehydro-6-deoxy-D-glucose → DTDP-4-dehydro-6-deoxy-L-mannose  (cytosol)

94. DTDP-4-dehydrorhamnose reductase, EC 1.1.1.133
   DTDP-4-dehydro-6-deoxy-L-mannose + H+ + NADPH → DTDP-L-rhamnose + NADP+  (cytosol)

95. Rhamnosyl transferase
   DTDP-L-rhamnose + Undecaprenyl diphosphate galactose → DTDP + H+ + Undecaprenyl diphosphate galactose-rhamnose  (cytosol)

96. Mannosyl transferase
   GDP-D-mannose + Undecaprenyl diphosphate galactose-rhamnose → GDP + H+ + Undecaprenyl diphosphate galactose-rhamnose-mannose  (cytosol)

97. UTP-glucose-1-phosphate uridylyltransferase (irreversible), EC 2.7.7.9
   D-Glucose 1-phosphate + H+ + UTP → Diphosphate + UDPglucose  (cytosol)
   Genes: WP_060960052.1 or WP_060960311.1

98. UDPglucose 6-dehydrogenase, EC 1.1.1.22
   H2O + 2 NAD+ + UDPglucose → 3 H+ + 2 NADH + UDP-D-glucuronate  (cytosol)
   Genes: WP_060960296.1

99. Glutamine-fructose-6-phosphate transaminase, EC 2.6.1.16
   D-Fructose 6-phosphate + L-Glutamine → D-Glucosamine 6-phosphate + L-Glutamate  (cytosol)
   Genes: WP_060960317.1

100. Phosphoglucosamine mutase, EC 5.4.2.10
   D-Glucosamine 1-phosphate ⇌ D-Glucosamine 6-phosphate  (cytosol)
   Genes: WP_060959078.1

101. Glutamate racemase, EC 5.1.1.3
   D-Glutamate ⇌ L-Glutamate  (cytosol)
   Genes: WP_060959145.1

102. Mannose-1-phosphate guanylyltransferase (GDP), EC 2.7.7.22
   GDP + H+ + D-Mannose 1-phosphate → GDP-D-mannose + Phosphate  (cytosol)
   Genes: WP_060960990.1

103. GDP-mannose mannosyl hydrolase
   GDP-D-mannose + H2O → GDP + H+ + D-Mannose  (cytosol)

104. Myo-inositol 1-phosphatase, EC 3.1.3.25
   H2O + 1D-myo-Inositol 1-phosphate → Myo-Inositol + Phosphate  (cytosol)
   Genes: WP_060959360.1 or WP_082808078.1

105. Undecaprenyl-diphosphatase
   H2O + Undecaprenyl diphosphate → H+ + Phosphate + Undecaprenyl phosphate  (cytosol)
   Genes: WP_060958656.1

106. Undecaprenol-phosphate galactosephosphotransferase
   2 H+ + Undecaprenyl phosphate + UDPgalactose → UMP + Undecaprenyl diphosphate galactose  (cytosol)

Subsystem: Cell Envelope Biosynthesis